CCL4
Organism: Bos taurus
Protein name: C-C motif chemokine 4

Receptors in cell-cell communication lists:
ACKR2: listed by ConnectomeDB2025; inferred from the human pair; PMID 9405404
CCR1: listed by ConnectomeDB2025; inferred from the human pair; PMID 12381680
CCR3: listed by ConnectomeDB2025; inferred from the human pair; PMID 7622448
CCR5 (C-C chemokine receptor type 5): listed by ConnectomeDB2025; inferred from the human pair; PMID 12427015, 16298345, 8663314
CCR8: listed by ConnectomeDB2025; inferred from the human pair; PMID 9521068